A KEGG organism pathway
Organism: Deinococcus taeanensis (Prokaryotes > Bacteria > Deinococcota > Deinococcus)
Genes are placed on KEGG's reference pathway by orthology. The organism may not use every step.

Genes:
  mutS (LAJ19_02655): DNA mismatch repair protein MutS [K03555]
  LAJ19_11230: endonuclease MutS2 [K07456]
  mutL (LAJ19_02650): DNA mismatch repair endonuclease MutL [K03572]
  LAJ19_07045: ATP-dependent helicase [K03657; EC 5.6.2.4]
  LAJ19_21320: UvrD-helicase domain-containing protein [K03657; EC 5.6.2.4]
  xseA (LAJ19_12190): exodeoxyribonuclease VII large subunit [K03601; EC 3.1.11.6]
  xseB (LAJ19_01560): exodeoxyribonuclease VII small subunit [K03602; EC 3.1.11.6]
  LAJ19_03415: DHH family phosphoesterase [K07462; EC 3.1.-.-]
  LAJ19_13100: single-stranded DNA-binding protein [K03111]
  dnaE (LAJ19_11605): DNA polymerase III subunit alpha [K02337; EC 2.7.7.7]
  dnaN (LAJ19_13050): DNA polymerase III subunit beta [K02338; EC 2.7.7.7]
  dnaN (LAJ19_20255): DNA polymerase III subunit beta [K02338; EC 2.7.7.7]
  dnaX (LAJ19_11030): DNA polymerase III subunit gamma/tau [K02343; EC 2.7.7.7]
  holA (LAJ19_05835): DNA polymerase III subunit delta [K02340; EC 2.7.7.7]
  LAJ19_11550: DNA polymerase III [K02341; EC 2.7.7.7]
  LAJ19_03915: 3'-5' exonuclease [K02342; EC 2.7.7.7]
  ligA (LAJ19_05470): NAD-dependent DNA ligase LigA [K01972; EC 6.5.1.2]

The pathway described above: Mismatch repair - Deinococcus taeanensis
KEGG pathway dtae03430
Class: Genetic Information Processing > Replication and repair

DNA mismatch repair (MMR) is a highly conserved biological pathway that plays a key role in maintaining genomic stability. MMR corrects DNA mismatches generated during DNA replication, thereby preventing mutations from becoming permanent in dividing cells. MMR also suppresses homologous recombination and was recently shown to play a role in DNA damage signaling. Defects in MMR are associated with genome-wide instability, predisposition to certain types of cancer including HNPCC, resistance to certain chemotherapeutic agents, and abnormalities in meiosis and sterility in mammalian systems. The Escherichia coli MMR pathway has been extensively studied and is well characterized. In E. coli, the mismatch-activated MutS-MutL-ATP complex licenses MutH to incise the nearest unmethylated GATC sequence. UvrD and an exonuclease generate a gap. This gap is filled by pol III and DNA ligase. The GATC sites are then methylated by Dam. Several human MMR proteins have been identified based on their homology to E. coli MMR proteins. These include human homologs of MutS and MutL. Although E. coli MutS and MutL proteins are homodimers, human MutS and MutL homologs are heterodimers. The role of hemimethylated dGATC sites as a signal for strand discrimination is not conserved from E. coli to human. Human MMR is presumed to be nick-directed in vivo, and is thought to discriminate daughter and template strands using a strand-specific nick.
